Organism: Oryza sativa ssp. indica
Source: MapMan bin assignment (PLAZA 5.0)

Genes assigned to this bin (1):
- OsR498G0917858600.01

MapMan bin: Carbohydrate metabolism > plastidial glycolysis > triosephosphate isomerase
Identifier: 3.12.3
Parent bin: Carbohydrate metabolism > plastidial glycolysis
